Phosphotransferase system (PTS) - Bifidobacterium catenulatum subsp. kashiwanohense JCM 15439 = DSM 21854
KEGG pathway bks02060
Organism: Bifidobacterium catenulatum subsp. kashiwanohense JCM 15439 = DSM 21854 (Prokaryotes > Bacteria > Actinomycetota > Bifidobacterium)
Genes are placed on KEGG's reference pathway by orthology. The organism may not use every step.
Class: Environmental Information Processing > Membrane transport

## Interactions and regulation (reference wiring, genes placed by orthology)
* Key: -> activation, -| inhibition, => induced expression, =| repressed expression, --- binding, -+- dissociation, ..> indirect effect, -/- lost interaction, ... state change.
* BBKW_0170 [ptsI] -> BBKW_0169 [ptsH] (phosphorylation)
* BBKW_0169 [ptsH] -> BBKW_0394 [bglF] (phosphorylation)
* BBKW_0394 [bglF] is linked to Arbutin 6-phosphate/Salicin 6-phosphate (relation type not given)
* Arbutin/Salicin is linked to BBKW_0394 [bglF] (relation type not given)

## Genes
* BBKW_0170: putative PTS system enzyme I [K08483; EC 2.7.3.9]
* BBKW_0169: phosphocarrier protein HPr [K02784]
* BBKW_0394: PTS system glucose-specific IIABC components [K02757; EC 2.7.1.-]
